A KEGG organism pathway
Organism: Thalassospira lucentensis (Prokaryotes > Bacteria > Alphaproteobacteria > Thalassospira)
The steps and any description are KEGG's general ones. This genome's genes are matched to them by orthology.

Reaction sequence 1:
Step 1: L-Aspartate => 4-Phospho-L-aspartate. ATP + L-Aspartate <=> ADP + 4-Phospho-L-aspartate (R00480, EC 2.7.2.4). Catalysed by aspartate kinase: R1T41_02325, R1T41_18390.
Step 2: 4-Phospho-L-aspartate => L-Aspartate 4-semialdehyde. L-Aspartate 4-semialdehyde + Orthophosphate + NADP+ <=> 4-Phospho-L-aspartate + NADPH + H+ (R02291, EC 1.2.1.11). Catalysed by aspartate-semialdehyde dehydrogenase: R1T41_09235, R1T41_10035.
Step 3: L-Aspartate 4-semialdehyde <=> L-Homoserine. L-Homoserine + NAD+ <=> L-Aspartate 4-semialdehyde + NADH + H+ (R01773, EC 1.1.1.3). Catalysed by homoserine dehydrogenase: R1T41_16505, R1T41_16770. Alternatively: L-Homoserine + NADP+ <=> L-Aspartate 4-semialdehyde + NADPH + H+ (R01775, EC 1.1.1.3). Catalysed by homoserine dehydrogenase: R1T41_16505, R1T41_16770.
Step 4: L-Homoserine => O-Phospho-L-homoserine. ATP + L-Homoserine <=> ADP + O-Phospho-L-homoserine (R01771, EC 2.7.1.39). Catalysed by homoserine kinase type II: R1T41_05115.
Step 5: O-Phospho-L-homoserine => L-Threonine. O-Phospho-L-homoserine + H2O <=> L-Threonine + Orthophosphate (R01466, EC 4.2.3.1). Catalysed by threonine synthase: thrC (R1T41_05000).

Reaction sequence 2:
Step 1: L-Aspartate => 4-Phospho-L-aspartate. Reaction R00480 (R1T41_02325, R1T41_18390), as in step 1 of reaction sequence 1.
Step 2: 4-Phospho-L-aspartate => L-Aspartate 4-semialdehyde. Reaction R02291 (R1T41_09235, R1T41_10035), as in step 2 of reaction sequence 1.
Step 3: L-Aspartate 4-semialdehyde => L-2,4-Diaminobutanoate. L-Glutamate + L-Aspartate 4-semialdehyde <=> 2-Oxoglutarate + L-2,4-Diaminobutanoate (R06977, EC 2.6.1.76). Catalysed by diaminobutyrate-2-oxoglutarate transaminase: R1T41_01900, ectB (R1T41_18380); L-2,4-diaminobutyrate transaminase: R1T41_11235, R1T41_21720.
Step 4: L-2,4-Diaminobutanoate => N(gamma)-Acetyldiaminobutyrate. L-2,4-Diaminobutanoate + Acetyl-CoA <=> N(gamma)-Acetyldiaminobutyrate + CoA (R06978, EC 2.3.1.178). Catalysed by L-2,4-diaminobutyric acid acetyltransferase: ectA (R1T41_18375).
Step 5: N(gamma)-Acetyldiaminobutyrate => Ectoine. N(gamma)-Acetyldiaminobutyrate <=> H2O + Ectoine (R06979, EC 4.2.1.108). Catalysed by L-ectoine synthase: R1T41_18385.

Reaction sequence 3:
Step 1: Ectoine => N(alpha)-Acetyl-L-2,4-diaminobutyrate. Ectoine + H2O <=> N(alpha)-Acetyl-L-2,4-diaminobutyrate (R09800, EC 3.5.4.44). Catalysed by ectoine hydrolase: doeA (R1T41_11175).
Step 2: N(alpha)-Acetyl-L-2,4-diaminobutyrate => L-2,4-Diaminobutanoate. N(alpha)-Acetyl-L-2,4-diaminobutyrate + H2O <=> L-2,4-Diaminobutanoate + Acetate (R09801, EC 3.5.1.125). Catalysed by N2-acetyl-L-2,4-diaminobutanoate deacetylase: doeB (R1T41_11170).
Step 3: L-2,4-Diaminobutanoate => L-Aspartate 4-semialdehyde. Reaction R06977 (R1T41_01900, ectB, R1T41_11235, R1T41_21720), as in step 3 of reaction sequence 2.
Step 4: L-Aspartate 4-semialdehyde => L-Aspartate. L-Aspartate 4-semialdehyde + NAD+ + H2O <=> L-Aspartate + NADH + H+ (R09805, EC 1.2.1.-). Catalysed by aspartate-semialdehyde dehydrogenase: R1T41_11240.

Reaction sequence 4:
Step 1: 3-Phospho-D-glycerate <=> 3-Phosphonooxypyruvate. 3-Phospho-D-glycerate + NAD+ <=> 3-Phosphonooxypyruvate + NADH + H+ (R01513, EC 1.1.1.95). Catalysed by D-3-phosphoglycerate dehydrogenase / 2-oxoglutarate reductase: R1T41_20660, serA (R1T41_20945).
Step 2: 3-Phosphonooxypyruvate <=> O-Phospho-L-serine. O-Phospho-L-serine + 2-Oxoglutarate <=> 3-Phosphonooxypyruvate + L-Glutamate (R04173, EC 2.6.1.52). Catalysed by phosphoserine aminotransferase: R1T41_17070.
Step 3: O-Phospho-L-serine => L-Serine. O-Phospho-L-serine + H2O <=> L-Serine + Orthophosphate (R00582, EC 3.1.3.3). Catalysed by phosphoserine phosphatase: serB (R1T41_02650).

Reaction sequence 5:
Step 1: Choline => Betaine aldehyde. Choline + Acceptor <=> Betaine aldehyde + Reduced acceptor (R01025, EC 1.1.99.1). Catalysed by choline dehydrogenase: betA (R1T41_19670).
Step 2: Betaine aldehyde => Betaine. Betaine aldehyde + NAD+ + H2O <=> Betaine + NADH + 2 H+ (R02565, EC 1.2.1.8). Catalysed by betaine-aldehyde dehydrogenase: betB (R1T41_19675). Alternatively: Betaine aldehyde + NADP+ + H2O <=> Betaine + NADPH + 2 H+ (R02566, EC 1.2.1.8). Catalysed by betaine-aldehyde dehydrogenase: betB.

Reaction sequence 6:
Step 1: Glycine + Lipoylprotein <=> [Protein]-S8-aminomethyldihydrolipoyllysine + CO2 (R03425, EC 1.4.4.2). Catalysed by glycine cleavage system P protein (glycine dehydrogenase) subunit 1: gcvPA (R1T41_05090); glycine cleavage system P protein (glycine dehydrogenase) subunit 2: gcvPB (R1T41_05085).
Step 2: [Protein]-S8-aminomethyldihydrolipoyllysine + Tetrahydrofolate <=> Dihydrolipoylprotein + 5,10-Methylenetetrahydrofolate + Ammonia (R04125, EC 2.1.2.10). Catalysed by glycine cleavage system T protein (aminomethyltransferase): gcvT (R1T41_05100).
Step 3: Dihydrolipoylprotein => Lipoylprotein. Dihydrolipoylprotein + NAD+ <=> Lipoylprotein + NADH + H+ (R03815, EC 1.8.1.4). Catalysed by dihydrolipoyl dehydrogenase: lpdA (R1T41_09680), lpdA (R1T41_18865).
Step 4: From the substrate of step 2: Glycine + Tetrahydrofolate => Ammonia + 5,10-Methylenetetrahydrofolate. Glycine + Tetrahydrofolate + NAD+ <=> 5,10-Methylenetetrahydrofolate + Ammonia + CO2 + NADH + H+ (R01221, EC 1.4.1.27). Catalysed by glycine cleavage system P protein (glycine dehydrogenase) subunit 1: gcvPA; glycine cleavage system P protein (glycine dehydrogenase) subunit 2: gcvPB; dihydrolipoyl dehydrogenase: lpdA; glycine cleavage system T protein (aminomethyltransferase): gcvT; glycine cleavage system H protein: gcvH (R1T41_05095).

Reaction sequence 7 (genes listed for only part of it):
Step 1: Betaine => N,N-Dimethylglycine. Betaine + NADH + H+ + Oxygen <=> N,N-Dimethylglycine + NAD+ + Formaldehyde + H2O (R13016, EC 1.14.13.251). Catalysed by glycine betaine monooxygenase A: R1T41_21880; glycine betaine monooxygenase B: R1T41_21885.
Step 2: N,N-Dimethylglycine => Sarcosine. Reaction R01564 or R01565 or R13028. No gene is listed for this step.
Step 3: Sarcosine => Glycine. Sarcosine + H2O + Oxygen <=> Glycine + Formaldehyde + Hydrogen peroxide (R00610, EC 1.5.3.1). Catalysed by sarcosine oxidase, subunit beta: R1T41_03590; sarcosine oxidase, subunit delta: R1T41_03595; sarcosine oxidase, subunit gamma: R1T41_03605. Alternatively: Sarcosine + Tetrahydrofolate + Oxygen <=> Glycine + 5,10-Methylenetetrahydrofolate + Hydrogen peroxide (R12967, EC 1.5.3.24). Catalysed by sarcosine oxidase, subunit beta: R1T41_03590; sarcosine oxidase, subunit delta: R1T41_03595; sarcosine oxidase, subunit gamma: R1T41_03605.
Step 4: Glycine <=> L-Serine. 5,10-Methylenetetrahydrofolate + Glycine + H2O <=> Tetrahydrofolate + L-Serine (R00945, EC 2.1.2.1). Catalysed by glycine hydroxymethyltransferase: glyA (R1T41_18555).
Step 5: L-Serine => Pyruvate. L-Serine <=> Pyruvate + Ammonia (R00220, EC 4.3.1.17, 4.3.1.19). Catalysed by L-serine dehydratase: R1T41_10225, R1T41_19665; threonine dehydratase: eutB (R1T41_11185), R1T41_16790, R1T41_17050, R1T41_18665.

Further reactions:
Ectoine => 5-Hydroxyectoine. Ectoine + 2-Oxoglutarate + Oxygen <=> 5-Hydroxyectoine + Succinate + CO2 (R08050, EC 1.14.11.55). Catalysed by ectoine hydroxylase: thpD (R1T41_14055).
5-Hydroxyectoine <=> (2S,3S)-2-Acetamido-3-hydroxy-4-aminobutyrate. 5-Hydroxyectoine + H2O <=> (2S,3S)-2-Acetamido-3-hydroxy-4-aminobutyrate (R13638, EC 3.5.4.44). Catalysed by ectoine hydrolase: doeA.
(2S,3S)-2-Acetamido-3-hydroxy-4-aminobutyrate => 4-Amino-L-allothreonine. (2S,3S)-2-Acetamido-3-hydroxy-4-aminobutyrate + H2O <=> 4-Amino-L-allothreonine + Acetate (R13639, EC 3.5.1.125). Catalysed by N2-acetyl-L-2,4-diaminobutanoate deacetylase: doeB.
L-Threonine <=> Glycine. L-Threonine <=> Glycine + Acetaldehyde (R00751, EC 4.1.2.48). Catalysed by threonine aldolase: R1T41_11900, R1T41_11905.
Glycine <=> L-Allothreonine. L-Allothreonine <=> Glycine + Acetaldehyde (R06171, EC 4.1.2.48). Catalysed by threonine aldolase: R1T41_11900, R1T41_11905.
L-Threonine => 2-Oxobutanoate. L-Threonine <=> 2-Oxobutanoate + Ammonia (R00996, EC 4.3.1.19). Catalysed by threonine dehydratase: eutB, R1T41_16790, R1T41_17050, R1T41_18665.
L-Serine => Phosphatidylserine. CDP-diacylglycerol + L-Serine <=> CMP + Phosphatidylserine (R01800, EC 2.7.8.8). Catalysed by CDP-diacylglycerol---serine O-phosphatidyltransferase: pssA (R1T41_12805).
L-Serine => L-Tryptophan. L-Serine + Indoleglycerol phosphate <=> L-Tryptophan + D-Glyceraldehyde 3-phosphate + H2O (R02722, EC 4.2.1.20). Catalysed by tryptophan synthase alpha chain: trpA (R1T41_07185); tryptophan synthase beta chain: trpB (R1T41_07180).
D-Glycerate <=> Hydroxypyruvate. D-Glycerate + NAD+ <=> Hydroxypyruvate + NADH + H+ (R01388, EC 1.1.1.81). Catalysed by glyoxylate/hydroxypyruvate reductase: R1T41_07835.
D-Glycerate <=> Hydroxypyruvate. D-Glycerate + NADP+ <=> Hydroxypyruvate + NADPH + H+ (R01392, EC 1.1.1.79, 1.1.1.81). Catalysed by glyoxylate/hydroxypyruvate reductase: R1T41_07835.
D-Glycerate => 2-Phospho-D-glycerate. D-Glycerate + ATP <=> 2-Phospho-D-glycerate + ADP (R08572, EC 2.7.1.165). Catalysed by glycerate 2-kinase: R1T41_15510.
2-Phospho-D-glycerate <=> 3-Phospho-D-glycerate (R01518, EC 5.4.2.12). Catalysed by 2,3-bisphosphoglycerate-independent phosphoglycerate mutase: gpmI (R1T41_10220).

This pathway is Glycine, serine and threonine metabolism - Thalassospira lucentensis.
KEGG pathway tlu00260
Class: Metabolism > Amino acid metabolism

Serine is derived from 3-phospho-D-glycerate, an intermediate of glycolysis, and glycine is derived from serine. Threonine is an essential amino acid, which animals cannot synthesize. In bacteria and plants, threonine is derived from aspartate.

Modules complete in this genome:
Serine biosynthesis, glycerate-3P => serine (M00020)
Ectoine biosynthesis, aspartate => ectoine (M00033)
Threonine biosynthesis, aspartate => homoserine => threonine (M00018)
Betaine biosynthesis, choline => betaine (M00555)
Glycine cleavage system (M00621)
Ectoine degradation, ectoine => aspartate (M00919)
